Tryptophan metabolism - Mucilaginibacter gotjawali
KEGG pathway mgot00380
Organism: Mucilaginibacter gotjawali (Prokaryotes > Bacteria > Bacteroidota > Mucilaginibacter)
Genes are placed on KEGG's reference pathway by orthology. The organism may not use every step.
Class: Metabolism > Amino acid metabolism

Reactions:
  L-Tryptophan => L-Formylkynurenine. L-Tryptophan + Oxygen <=> L-Formylkynurenine (R00678, EC 1.13.11.11). Catalysed by tryptophan 2,3-dioxygenase: kynA (MgSA37_00387).
  3-Hydroxy-L-kynurenine => 3-Hydroxyanthranilate. 3-Hydroxy-L-kynurenine + H2O <=> 3-Hydroxyanthranilate + L-Alanine (R02668, EC 3.7.1.3). Catalysed by kynureninase: kynU (MgSA37_02744).
  5-Hydroxy-L-tryptophan => Serotonin. 5-Hydroxy-L-tryptophan <=> Serotonin + CO2 (R02701, EC 4.1.1.28). Catalysed by aromatic-L-amino-acid/L-tryptophan decarboxylase: ddc (MgSA37_02060).
  L-Tryptophan => Tryptamine. L-Tryptophan <=> Tryptamine + CO2 (R00685, EC 4.1.1.105, 4.1.1.28). Catalysed by aromatic-L-amino-acid/L-tryptophan decarboxylase: ddc.
  3-Hydroxyanthranilate => Cinnavalininate. 2 3-Hydroxyanthranilate + 4 Oxygen <=> Cinnavalininate + 2 Superoxide + 2 Hydrogen peroxide + 2 H+ (R02670, EC 1.11.1.21). Catalysed by catalase-peroxidase: katG (MgSA37_00516).
  (Indol-3-yl)acetamide => Indole-3-acetate. (Indol-3-yl)acetamide + H2O <=> Indole-3-acetate + Ammonia (R03096, EC 3.5.1.4). Catalysed by amidase: gatA_1 (MgSA37_03990).
  L-Formylkynurenine => Formylanthranilate. L-Formylkynurenine + H2O <=> Formylanthranilate + L-Alanine (R03936, EC 3.7.1.3). Catalysed by kynureninase: kynU.
  L-Kynurenine => Anthranilate. L-Kynurenine + H2O <=> Anthranilate + L-Alanine (R00987, EC 3.7.1.3). Catalysed by kynureninase: kynU.
  2-Oxoadipate => Glutaryl-CoA. 2-Oxoadipate + CoA + NAD+ <=> Glutaryl-CoA + CO2 + NADH + H+ (R01933, EC 1.2.1.-). Catalysed by dihydrolipoyl dehydrogenase: lpd (MgSA37_01859); 2-oxoglutarate dehydrogenase E2 component (dihydrolipoamide succinyltransferase): aceF (MgSA37_02985).
  Glutaryl-CoA => Crotonoyl-CoA. Glutaryl-CoA + Electron-transferring flavoprotein <=> Crotonoyl-CoA + Reduced electron-transferring flavoprotein + CO2 (R02488, EC 1.3.8.6). Catalysed by glutaryl-CoA dehydrogenase: mmgC (MgSA37_02705).
  Acetoacetyl-CoA => Acetyl-CoA. 2 Acetyl-CoA <=> CoA + Acetoacetyl-CoA (R00238, EC 2.3.1.9). Catalysed by acetyl-CoA C-acetyltransferase: thlA (MgSA37_02447).
  5-Hydroxykynurenine => 5-Hydroxykynurenamine. 5-Hydroxykynurenamine + CO2 <=> 5-Hydroxykynurenine (R04909, EC 4.1.1.28). Catalysed by aromatic-L-amino-acid/L-tryptophan decarboxylase: ddc.
